Solute transport > channels > VIC superfamily > cation channel (DMI1)
Chenopodium quinoa, MapMan bin assignment (PLAZA 5.0)

Identifier: 24.3.2.5
Parent bin: Solute transport > channels > VIC superfamily

Genes assigned to this bin (2):
- AUR62000438
- LOC110701210 (putative ion channel POLLUX-like 2)
